A KEGG organism pathway
Organism: Pectinophora gossypiella (pink bollworm) (Eukaryotes > Animals > Insects > Lepidoptera)
The steps and any description are KEGG's general ones. This genome's genes are matched to them by orthology.

## Reactions
(1R,2S)-Naphthalene 1,2-oxide => (1R)-Hydroxy-(2R)-glutathionyl-1,2-dihydronaphthalene. (1R,2S)-Naphthalene 1,2-oxide + Glutathione <=> (1R)-Hydroxy-(2R)-glutathionyl-1,2-dihydronaphthalene (R07002, EC 2.5.1.18). Catalysed by glutathione S-transferase: gfzf (126370125), 126370300, 126370301, 126370365, GSTe6 (126370613), 126371631, GSTt1 (126372186), GSTo2 (126372314), GSTo1 (126372316), 126373198, 126374222, GSTe2 (126374454), 126374730, 126374732, 126377203, GSTo3 (126378972), 126380384, 126381872; prostaglandin-H2 D-isomerase / glutathione transferase: 126370306, 126374017, 126374027, 126375141.
1,2-Dihydronaphthalene-1,2-diol => Naphthalene-1,2-diol. 1,2-Dihydronaphthalene-1,2-diol + NADP+ <=> Naphthalene-1,2-diol + NADPH + H+ (R07015, EC 1.3.1.20). Catalysed by dihydrodiol dehydrogenase / D-xylose 1-dehydrogenase (NADP): 126369686, 126373175, 126373382, 126373422, 126378668.
(1S,2R)-Naphthalene 1,2-oxide => (1R)-Glutathionyl-(2R)-hydroxy-1,2-dihydronaphthalene. (1S,2R)-Naphthalene 1,2-oxide + Glutathione <=> (1R)-Glutathionyl-(2R)-hydroxy-1,2-dihydronaphthalene (R07003, EC 2.5.1.18). Catalysed by glutathione S-transferase: gfzf, 126370300, 126370301, 126370365, GSTe6, 126371631, GSTt1, GSTo2, GSTo1, 126373198, 126374222, GSTe2, 126374730, 126374732, 126377203, GSTo3, 126380384, 126381872; prostaglandin-H2 D-isomerase / glutathione transferase: 126370306, 126374017, 126374027, 126375141.
(1S,2R)-Naphthalene 1,2-oxide => (1S)-Hydroxy-(2S)-glutathionyl-1,2-dihydronaphthalene. (1S,2R)-Naphthalene 1,2-oxide + Glutathione <=> (1S)-Hydroxy-(2S)-glutathionyl-1,2-dihydronaphthalene (R07004, EC 2.5.1.18). Catalysed by glutathione S-transferase: gfzf, 126370300, 126370301, 126370365, GSTe6, 126371631, GSTt1, GSTo2, GSTo1, 126373198, 126374222, GSTe2, 126374730, 126374732, 126377203, GSTo3, 126380384, 126381872; prostaglandin-H2 D-isomerase / glutathione transferase: 126370306, 126374017, 126374027, 126375141.
1-Nitronaphthalene-7,8-oxide => 1-Nitro-7-hydroxy-8-glutathionyl-7,8-dihydronaphthalene. 1-Nitronaphthalene-7,8-oxide + Glutathione <=> 1-Nitro-7-hydroxy-8-glutathionyl-7,8-dihydronaphthalene (R07023, EC 2.5.1.18). Catalysed by glutathione S-transferase: gfzf, 126370300, 126370301, 126370365, GSTe6, 126371631, GSTt1, GSTo2, GSTo1, 126373198, 126374222, GSTe2, 126374730, 126374732, 126377203, GSTo3, 126380384, 126381872; prostaglandin-H2 D-isomerase / glutathione transferase: 126370306, 126374017, 126374027, 126375141.
1-Nitronaphthalene-7,8-oxide => 1-Nitro-7-glutathionyl-8-hydroxy-7,8-dihydronaphthalene. 1-Nitronaphthalene-7,8-oxide + Glutathione <=> 1-Nitro-7-glutathionyl-8-hydroxy-7,8-dihydronaphthalene (R07024, EC 2.5.1.18). Catalysed by glutathione S-transferase: gfzf, 126370300, 126370301, 126370365, GSTe6, 126371631, GSTt1, GSTo2, GSTo1, 126373198, 126374222, GSTe2, 126374730, 126374732, 126377203, GSTo3, 126380384, 126381872; prostaglandin-H2 D-isomerase / glutathione transferase: 126370306, 126374017, 126374027, 126375141.
1-Nitronaphthalene-5,6-oxide => 1-Nitro-5-hydroxy-6-glutathionyl-5,6-dihydronaphthalene. 1-Nitronaphthalene-5,6-oxide + Glutathione <=> 1-Nitro-5-hydroxy-6-glutathionyl-5,6-dihydronaphthalene (R07025, EC 2.5.1.18). Catalysed by glutathione S-transferase: gfzf, 126370300, 126370301, 126370365, GSTe6, 126371631, GSTt1, GSTo2, GSTo1, 126373198, 126374222, GSTe2, 126374730, 126374732, 126377203, GSTo3, 126380384, 126381872; prostaglandin-H2 D-isomerase / glutathione transferase: 126370306, 126374017, 126374027, 126375141.
1-Nitronaphthalene-5,6-oxide => 1-Nitro-5-glutathionyl-6-hydroxy-5,6-dihydronaphthalene. 1-Nitronaphthalene-5,6-oxide + Glutathione <=> 1-Nitro-5-glutathionyl-6-hydroxy-5,6-dihydronaphthalene (R07026, EC 2.5.1.18). Catalysed by glutathione S-transferase: gfzf, 126370300, 126370301, 126370365, GSTe6, 126371631, GSTt1, GSTo2, GSTo1, 126373198, 126374222, GSTe2, 126374730, 126374732, 126377203, GSTo3, 126380384, 126381872; prostaglandin-H2 D-isomerase / glutathione transferase: 126370306, 126374017, 126374027, 126375141.
Bromobenzene-3,4-oxide => 3,4-Dihydro-3-hydroxy-4-S-glutathionyl bromobenzene. Bromobenzene-3,4-oxide + Glutathione <=> 3,4-Dihydro-3-hydroxy-4-S-glutathionyl bromobenzene (R07069, EC 2.5.1.18). Catalysed by glutathione S-transferase: gfzf, 126370300, 126370301, 126370365, GSTe6, 126371631, GSTt1, GSTo2, GSTo1, 126373198, 126374222, GSTe2, 126374730, 126374732, 126377203, GSTo3, 126380384, 126381872; prostaglandin-H2 D-isomerase / glutathione transferase: 126370306, 126374017, 126374027, 126375141.
Bromobenzene-2,3-oxide => 2,3-Dihydro-2-S-glutathionyl-3-hydroxy bromobenzene. Bromobenzene-2,3-oxide + Glutathione <=> 2,3-Dihydro-2-S-glutathionyl-3-hydroxy bromobenzene (R07070, EC 2.5.1.18). Catalysed by glutathione S-transferase: gfzf, 126370300, 126370301, 126370365, GSTe6, 126371631, GSTt1, GSTo2, GSTo1, 126373198, 126374222, GSTe2, 126374730, 126374732, 126377203, GSTo3, 126380384, 126381872; prostaglandin-H2 D-isomerase / glutathione transferase: 126370306, 126374017, 126374027, 126375141.
Benzo[a]pyrene-7,8-dihydrodiol => 7,8-Dihydro-7-hydroxy-8-S-glutathionyl-benzo[a]pyrene. Benzo[a]pyrene-7,8-dihydrodiol + Glutathione <=> 7,8-Dihydro-7-hydroxy-8-S-glutathionyl-benzo[a]pyrene + H2O (R07084, EC 2.5.1.18). Catalysed by glutathione S-transferase: gfzf, 126370300, 126370301, 126370365, GSTe6, 126371631, GSTt1, GSTo2, GSTo1, 126373198, 126374222, GSTe2, 126374730, 126374732, 126377203, GSTo3, 126380384, 126381872; prostaglandin-H2 D-isomerase / glutathione transferase: 126370306, 126374017, 126374027, 126375141.
Benzo[a]pyrene-4,5-oxide => 4,5-Dihydro-4-hydroxy-5-S-glutathionyl-benzo[a]pyrene. Benzo[a]pyrene-4,5-oxide + Glutathione <=> 4,5-Dihydro-4-hydroxy-5-S-glutathionyl-benzo[a]pyrene (R07083, EC 2.5.1.18). Catalysed by glutathione S-transferase: gfzf, 126370300, 126370301, 126370365, GSTe6, 126371631, GSTt1, GSTo2, GSTo1, 126373198, 126374222, GSTe2, 126374730, 126374732, 126377203, GSTo3, 126380384, 126381872; prostaglandin-H2 D-isomerase / glutathione transferase: 126370306, 126374017, 126374027, 126375141.
2,2-Dichloroacetaldehyde => S-(2,2-Dichloro-1-hydroxy)ethyl glutathione. 2,2-Dichloroacetaldehyde + Glutathione <=> S-(2,2-Dichloro-1-hydroxy)ethyl glutathione (R07091, EC 2.5.1.18). Catalysed by glutathione S-transferase: gfzf, 126370300, 126370301, 126370365, GSTe6, 126371631, GSTt1, GSTo2, GSTo1, 126373198, 126374222, GSTe2, 126374730, 126374732, 126377203, GSTo3, 126380384, 126381872; prostaglandin-H2 D-isomerase / glutathione transferase: 126370306, 126374017, 126374027, 126375141.
1,1-Dichloroethylene epoxide => 2-(S-Glutathionyl)acetyl chloride. 1,1-Dichloroethylene epoxide + Glutathione <=> 2-(S-Glutathionyl)acetyl chloride + Hydrochloric acid (R07092, EC 2.5.1.18). Catalysed by glutathione S-transferase: gfzf, 126370300, 126370301, 126370365, GSTe6, 126371631, GSTt1, GSTo2, GSTo1, 126373198, 126374222, GSTe2, 126374730, 126374732, 126377203, GSTo3, 126380384, 126381872; prostaglandin-H2 D-isomerase / glutathione transferase: 126370306, 126374017, 126374027, 126375141.
2-(S-Glutathionyl)acetyl chloride => 2-(S-Glutathionyl)acetyl glutathione. 2-(S-Glutathionyl)acetyl chloride + Glutathione <=> 2-(S-Glutathionyl)acetyl glutathione + Hydrochloric acid (R07094, EC 2.5.1.18). Catalysed by glutathione S-transferase: gfzf, 126370300, 126370301, 126370365, GSTe6, 126371631, GSTt1, GSTo2, GSTo1, 126373198, 126374222, GSTe2, 126374730, 126374732, 126377203, GSTo3, 126380384, 126381872; prostaglandin-H2 D-isomerase / glutathione transferase: 126370306, 126374017, 126374027, 126375141.
Chloroacetyl chloride => S-(2-Chloroacetyl)glutathione. Chloroacetyl chloride + Glutathione <=> S-(2-Chloroacetyl)glutathione + Hydrochloric acid (R07093, EC 2.5.1.18). Catalysed by glutathione S-transferase: gfzf, 126370300, 126370301, 126370365, GSTe6, 126371631, GSTt1, GSTo2, GSTo1, 126373198, 126374222, GSTe2, 126374730, 126374732, 126377203, GSTo3, 126380384, 126381872; prostaglandin-H2 D-isomerase / glutathione transferase: 126370306, 126374017, 126374027, 126375141.
Chloral hydrate => Trichloroacetate. Chloral hydrate + NAD+ <=> Trichloroacetate + NADH + H+ (R07104, EC 1.2.1.5). Catalysed by aldehyde dehydrogenase (NAD(P)+): Aldh-III (126374173).
Chloral hydrate => Trichloroethanol. Chloral hydrate + NADH + H+ <=> Trichloroethanol + NAD+ + H2O (R07105, EC 1.1.1.1). Catalysed by S-(hydroxymethyl)glutathione dehydrogenase / alcohol dehydrogenase: Fdh (126372517).
Trichloroethanol <=> Trichloroethanol glucuronide. Trichloroethanol + UDP-glucuronate <=> Trichloroethanol glucuronide + UDP (R07106, EC 2.4.1.17). Catalysed by glucuronosyltransferase: 126367472, 126367477, UGT46A2 (126368415), 126372081, 126372264, UGT44A1 (126373128), 126373134, UGT47A1 (126374794), Ugt2 (126374966), 126377355, 126377363, 126378893, 126380325, 126380326, 126380327, 126380328, 126380329.
Trichloroethene => S-(1,2-Dichlorovinyl)glutathione. Trichloroethene + Glutathione <=> S-(1,2-Dichlorovinyl)glutathione + Hydrochloric acid (R07100, EC 2.5.1.18). Catalysed by glutathione S-transferase: gfzf, 126370300, 126370301, 126370365, GSTe6, 126371631, GSTt1, GSTo2, GSTo1, 126373198, 126374222, GSTe2, 126374730, 126374732, 126377203, GSTo3, 126380384, 126381872; prostaglandin-H2 D-isomerase / glutathione transferase: 126370306, 126374017, 126374027, 126375141.
2-Bromoacetaldehyde => S-(Formylmethyl)glutathione. 2-Bromoacetaldehyde + Glutathione <=> S-(Formylmethyl)glutathione + Hydrobromic acid (R07116, EC 2.5.1.18). Catalysed by glutathione S-transferase: gfzf, 126370300, 126370301, 126370365, GSTe6, 126371631, GSTt1, GSTo2, GSTo1, 126373198, 126374222, GSTe2, 126374730, 126374732, 126377203, GSTo3, 126380384, 126381872; prostaglandin-H2 D-isomerase / glutathione transferase: 126370306, 126374017, 126374027, 126375141.
1,2-Dibromoethane => Glutathione episulfonium ion. 1,2-Dibromoethane + Glutathione + H+ <=> Glutathione episulfonium ion + 2 Hydrobromic acid (R07113, EC 2.5.1.18). Catalysed by glutathione S-transferase: gfzf, 126370300, 126370301, 126370365, GSTe6, 126371631, GSTt1, GSTo2, GSTo1, 126373198, 126374222, GSTe2, 126374730, 126374732, 126377203, GSTo3, 126380384, 126381872; prostaglandin-H2 D-isomerase / glutathione transferase: 126370306, 126374017, 126374027, 126375141.
Aflatoxin B1-exo-8,9-epoxide => Aflatoxin B1exo-8,9-epoxide-GSH. Aflatoxin B1-exo-8,9-epoxide + Glutathione <=> Aflatoxin B1exo-8,9-epoxide-GSH (R09409, EC 2.5.1.18). Catalysed by glutathione S-transferase: gfzf, 126370300, 126370301, 126370365, GSTe6, 126371631, GSTt1, GSTo2, GSTo1, 126373198, 126374222, GSTe2, 126374730, 126374732, 126377203, GSTo3, 126380384, 126381872; prostaglandin-H2 D-isomerase / glutathione transferase: 126370306, 126374017, 126374027, 126375141.
4-(N-Nitrosomethylamino)-1-(3-pyridyl)-1-butanone => 4-(Methylnitrosamino)-1-(3-pyridyl)-1-butanol. 4-(N-Nitrosomethylamino)-1-(3-pyridyl)-1-butanone + NADPH + H+ <=> 4-(Methylnitrosamino)-1-(3-pyridyl)-1-butanol + NADP+ (R09420, EC 1.1.1.184). Catalysed by carbonyl reductase 1: 126367363, 126369804, 126370602, 126376671, 126377902; carbonyl reductase 3: 126377899.
Links 4-(Methylnitrosamino)-1-(3-pyridyl)-1-butanol and 4-(Methylnitrosamino)-1-(3-pyridyl)-1-butanol glucuronide. 4-(Methylnitrosamino)-1-(3-pyridyl)-1-butanol + UDP-glucuronate <=> 4-(Methylnitrosamino)-1-(3-pyridyl)-1-butanol glucuronide + UDP (R09426, EC 2.4.1.17). Catalysed by glucuronosyltransferase: 126367472, 126367477, UGT46A2, 126372081, 126372264, UGT44A1, 126373134, UGT47A1, Ugt2, 126377355, 126377363, 126378893, 126380325, 126380326, 126380327, 126380328, 126380329.
Links 4-(Methylnitrosamino)-1-(3-pyridyl)-1-butanol and NNAL-N-glucuronide. 4-(Methylnitrosamino)-1-(3-pyridyl)-1-butanol + UDP-glucuronate <=> NNAL-N-glucuronide + UDP (R09427, EC 2.4.1.17). Catalysed by glucuronosyltransferase: 126367472, 126367477, UGT46A2, 126372081, 126372264, UGT44A1, 126373134, UGT47A1, Ugt2, 126377355, 126377363, 126378893, 126380325, 126380326, 126380327, 126380328, 126380329.

This pathway is Metabolism of xenobiotics by cytochrome P450 - Pectinophora gossypiella (pink bollworm).
KEGG pathway pgw00980
Class: Metabolism > Xenobiotics biodegradation and metabolism
